Organism: Chlamydomonas reinhardtii
Source: MapMan bin assignment (PLAZA 5.0)

Genes assigned to this bin (1):
- CHLRE_12g542400v5 (uncharacterized protein)

MapMan bin: Cell cycle organisation > mitosis and meiosis > sister chromatid separation > cohesin establishment > N-acetyltransferase cohesin cofactor (CTF7)
Identifier: 13.3.4.3.3
Parent bin: Cell cycle organisation > mitosis and meiosis > sister chromatid separation > cohesin establishment
